Organism: Aeromicrobium phoceense. Proteins placed by automatic annotation (unreviewed entries).

Sub-pathway: sirohydrochlorin from precorrin-2
Step 1 of 1: precorrin-2 dehydrogenase (EC 1.3.1.76). Genes: cobA (H1W00_11090, A0A838XG64)
  precorrin-2 + NAD(+) = sirohydrochlorin + NADH + 2 H(+) [RHEA:15613]

Pathway: siroheme biosynthesis (porphyrin-containing compound metabolism) in Aeromicrobium phoceense.
